Pathway: Oxidative phosphorylation - Corynebacterium silvaticum
KEGG pathway csil00190
Organism: Corynebacterium silvaticum (Prokaryotes > Bacteria > Actinomycetota > Corynebacterium)
Genes are placed on KEGG's reference pathway by orthology. The organism may not use every step.
Class: Metabolism > Energy metabolism

## Reactions
* Succinate + Quinone => Fumarate + Hydroquinone. Quinone + Succinate <=> Hydroquinone + Fumarate (R02164, EC 1.3.5.1). Catalysed by succinate dehydrogenase flavoprotein subunit: sdhA (CBE74_01670); succinate dehydrogenase iron-sulfur subunit: CBE74_01675; succinate dehydrogenase cytochrome b subunit: CBE74_01665.

## Other genes on the map
* CBE74_06105: FAD-dependent oxidoreductase [K03885; EC 1.6.5.9]
* CBE74_08340: menaquinol-cytochrome C reductase [K03890; EC 7.1.1.8]
* CBE74_08335: cytochrome b [K03891; EC 7.1.1.8]
* CBE74_08345: cytochrome C [K03889; EC 7.1.1.8]
* CBE74_06555: protoheme IX farnesyltransferase [K02257; EC 2.5.1.141]
* CBE74_08355: cytochrome-c oxidase [K27109; EC 7.1.1.9]
* CBE74_08350: cytochrome B [K02276; EC 7.1.1.9]
* CBE74_09470: cytochrome c oxidase subunit I [K02274; EC 7.1.1.9]
* CBE74_08360: cytochrome B [K02275; EC 7.1.1.9]
* CBE74_06550: cytochrome B [K02259; EC 1.17.99.9]
* CBE74_09680: cytochrome ubiquinol oxidase subunit I [K00425; EC 7.1.1.7]
* CBE74_09685: cytochrome d ubiquinol oxidase subunit II [K00426; EC 7.1.1.7]
* CBE74_05135: F0F1 ATP synthase subunit alpha [K02111; EC 7.1.2.2, 7.2.2.1]
* CBE74_05145: F0F1 ATP synthase subunit beta [K02112; EC 7.1.2.2, 7.2.2.1]
* CBE74_05140: F0F1 ATP synthase subunit gamma [K02115]
* CBE74_05130: F0F1 ATP synthase subunit delta [K02113]
* CBE74_05150: F0F1 ATP synthase subunit epsilon [K02114]
* CBE74_05115: ATP synthase F0 subunit A [K02108]
* CBE74_05125: F0F1 ATP synthase subunit B [K02109]
* CBE74_05120: ATP synthase F0 subunit C [K02110]
* CBE74_10300: inorganic pyrophosphatase [K01507; EC 3.6.1.1]
* CBE74_04235: polyphosphate kinase 2 [K22468; EC 2.7.4.34]
* CBE74_10335: polyphosphate kinase 2 [K22468; EC 2.7.4.34]

## Modules complete in this genome
* Cytochrome bc1 complex respiratory unit (M00151)
* Cytochrome c oxidase, prokaryotes (M00155)
* F-type ATPase, prokaryotes and chloroplasts (M00157)
